Organism: Citrus clementina
Source: MapMan bin assignment (PLAZA 5.0)

Genes assigned to this bin (1):
- LOC18047582 (protein-L-isoaspartate O-methyltransferase 1)

MapMan bin: Protein homeostasis > protein repair > protein-L-isoaspartate methyltransferase
Identifier: 19.5.1
Parent bin: Protein homeostasis > protein repair
